Pentose phosphate pathway in Corynebacterium aquilae DSM 44791

Class: Carbohydrate degradation. Proteins placed by automatic annotation (unreviewed entries).

Sub-pathway: D-glyceraldehyde 3-phosphate and beta-D-fructose 6-phosphate from D-ribose 5-phosphate and D-xylulose 5-phosphate (non-oxidative stage)
Step 2 of 3: transaldolase (EC 2.2.1.2). Genes: tal (CAQU_06705, A0A1L7CG59)
  D-sedoheptulose 7-phosphate + D-glyceraldehyde 3-phosphate = D-erythrose 4-phosphate + beta-D-fructose 6-phosphate [RHEA:17053]

Sub-pathway: D-ribulose 5-phosphate from D-glucose 6-phosphate (oxidative stage)
Step 1 of 3: glucose-6-phosphate dehydrogenase (NADP(+)) (EC 1.1.1.49); glucose-6-phosphate dehydrogenase [NAD(P)(+)] (EC 1.1.1.363). Genes: zwf (CAQU_06710, A0A1L7CG32)
  D-glucose 6-phosphate + NADP(+) = 6-phospho-D-glucono-1,5-lactone + NADPH + H(+) [RHEA:15841]
Step 3 of 3: phosphogluconate dehydrogenase (NADP(+)-dependent, decarboxylating) (EC 1.1.1.44). Genes: CAQU_06160 (A0A1L7CFV1)
  6-phospho-D-gluconate + NADP(+) = D-ribulose 5-phosphate + CO2 + NADPH [RHEA:10116]
